MapMan bin: Lipid metabolism > phytosterol biosynthesis > phytosterol C4-demethylation complex > methylsterol monooxygenase component SMO1
Species: Zea mays
Database: MapMan bin assignment (PLAZA 5.0)
Identifier: 5.5.2.1
Parent bin: Lipid metabolism > phytosterol biosynthesis > phytosterol C4-demethylation complex

Genes assigned to this bin (3):
- LOC100282314 (uncharacterized LOC100282314)
- LOC100285879 (uncharacterized LOC100285879)
- LOC100217119 (uncharacterized LOC100217119)
